MapMan bin: Protein biosynthesis > organelle machinery > plastidial ribosome > large ribosomal subunit proteome > component psRPL31
Species: Oropetium thomaeum
Database: MapMan bin assignment (PLAZA 5.0)
Identifier: 17.7.2.1.26
Parent bin: Protein biosynthesis > organelle machinery > plastidial ribosome > large ribosomal subunit proteome

Genes assigned to this bin (1):
- Ot_Chr3_g11848
